7,8-dihydroneopterin triphosphate biosynthesis in Solanum lycopersicum

Class: Cofactor biosynthesis. Proteins placed by automatic annotation (unreviewed entries).

Sub-pathway: 7,8-dihydroneopterin triphosphate from GTP
Step 1 of 1: GTP cyclohydrolase I (EC 3.5.4.16). Genes: G8GL74
  GTP + H2O = 7,8-dihydroneopterin 3'-triphosphate + formate + H(+) [RHEA:17473]
